One subsystem of EMBL GEMs Corynebacterium simulans PES1, a genome-scale metabolic model of Corynebacterium simulans PES1: 9 reactions and 10 genes.
The model file names no subsystems; reactions are grouped by the subsystem or pathway that their identifiers have in BiGG, VMH, KEGG or MetaCyc, so a group may be only a fragment of its pathway.

reaction | equation | compartment | EC | gene rule | PMID
Oxoglutarate dehydrogenase (dihydrolipoamide S-succinyltransferase) | Coenzyme A + S Succinyldihydrolipoamide => Succinyl-CoA + Dihydrolipoamide | cytosol | 2.3.1.61 | WP_062038148.1 | -
Fumarase | Fumarate + H2O <=> L-Malate | cytosol | 4.2.1.2 | WP_062035513.1 | -
Malate dehydrogenase | L-Malate + Nicotinamide adenine dinucleotide <=> H+ + Nicotinamide adenine dinucleotide - reduced + Oxaloacetate | cytosol | 1.1.1.37 | WP_062034922.1 or WP_062036621.1 or WP_062037813.1 | -
Citrate synthase | Acetyl-CoA + H2O + Oxaloacetate => Citrate + Coenzyme A + H+ | cytosol | 2.3.3.3 | WP_082787620.1 | -
Aconitase | Citrate <=> Isocitrate | cytosol | 4.2.1.3 | WP_062038982.1 | -
Isocitrate dehydrogenase (NADP) | Isocitrate + Nicotinamide adenine dinucleotide phosphate <=> 2-Oxoglutarate + CO2 + Nicotinamide adenine dinucleotide phosphate - reduced | cytosol | 1.1.1.42 | WP_062035785.1 | -
2 oxoglutarate decarboxylase | 2-Oxoglutarate + H+ => CO2 + Succinic semialdehyde | cytosol | 4.1.1.71 | WP_062035422.1 | -
Malate dehydrogenase (ubiquinone 8 as acceptor) | L-Malate + Ubiquinone-8 => Oxaloacetate + Ubiquinol-8 | cytosol | - | WP_062038513.1 | -
Malate dehydrogenase (menaquinone 8 as acceptor) | L-Malate + Menaquinone 8 => Menaquinol 8 + Oxaloacetate | cytosol | - | WP_062038513.1 | -

Subsystem: Citric Acid Cycle